L-cysteine biosynthesis in Azospirillum thermophilum

Class: Amino-acid biosynthesis. Proteins placed by automatic annotation (unreviewed entries).

Sub-pathway: L-cysteine from L-serine
Step 1 of 2: serine O-acetyltransferase (EC 2.3.1.30). Genes: cysE (DEW08_14860, A0A2S2CS83), cysE (DEW08_28335, A0A2S2CZI4)
  L-serine + acetyl-CoA = O-acetyl-L-serine + CoA [RHEA:24560]
